Pathway: DNA replication - Candidatus Fermentimicrarchaeum limneticum
KEGG pathway flt03030
Organism: Candidatus Fermentimicrarchaeum limneticum (Prokaryotes > Archaea > Microcaldota > Fermentimicrarchaeum)
Genes are placed on KEGG's reference pathway by orthology. The organism may not use every step.
Class: Genetic Information Processing > Replication and repair

[Genes]
* Sv326_0947: DNA primase, archaeal DnaG-type [K02316; EC 2.7.7.101]
* Sv326_1178: ribonuclease HI [K03469; EC 3.1.26.4]
* Sv326_0981: Ribonuclease HII [K03470; EC 3.1.26.4]
* Sv326_1059: Archaeal DNA polymerase I [K02319; EC 2.7.7.7]
* Sv326_0700: Archaeal DNA polymerase II small subunit [K02323; EC 2.7.7.7]
* Sv326_0701: Archaeal DNA polymerase II large subunit [K02322; EC 2.7.7.7]
* Sv326_0741: DNA replication helicase protein MCM [K10726; EC 5.6.2.3]
* Sv326_0926: DNA primase small subunit PriS [K02683; EC 2.7.7.102]
* Sv326_0925: DNA primase large subunit PriL [K18882]
* Sv326_0923: DNA polymerase sliding clamp [K04802]
* Sv326_0019: Replication factor
